Organism: Crocodylus porosus. Proteins placed by automatic annotation (unreviewed entries).

Sub-pathway: nicotinamide D-ribonucleotide from 5-phospho-alpha-D-ribose 1-diphosphate and nicotinamide
Step 1 of 1: nicotinamide phosphoribosyltransferase (EC 2.4.2.12). Genes: NAMPT (A0A7M4F6E4)
  beta-nicotinamide D-ribonucleotide + diphosphate = 5-phospho-alpha-D-ribose 1-diphosphate + nicotinamide + H(+) [RHEA:16149]

Sub-pathway: nicotinate D-ribonucleotide from nicotinate
Step 1 of 1: nicotinate phosphoribosyltransferase (EC 6.3.4.21). Genes: NAPRT (A0A7M4F5J3)
  5-phospho-alpha-D-ribose 1-diphosphate + nicotinate + ATP + H2O = nicotinate beta-D-ribonucleotide + ADP + phosphate + diphosphate [RHEA:36163]

Sub-pathway: deamido-NAD(+) from nicotinate D-ribonucleotide
Step 1 of 1: nicotinate-nucleotide adenylyltransferase (EC 2.7.7.18); nicotinamide-nucleotide adenylyltransferase (EC 2.7.7.1). Genes: NMNAT1 (A0A7M4E4H4), NMNAT2 (A0A7M4F5S0)
  nicotinate beta-D-ribonucleotide + ATP + H(+) = deamido-NAD(+) + diphosphate [RHEA:22860]
  beta-nicotinamide D-ribonucleotide + ATP + H(+) = diphosphate + NAD(+) [RHEA:21360]

Sub-pathway: NAD(+) from deamido-NAD(+) (L-Gln route)
Step 1 of 1: NAD(+) synthase (glutamine-hydrolyzing) (EC 6.3.5.1). Genes: NADSYN1 (A0A7M4ER39)
  deamido-NAD(+) + L-glutamine + ATP + H2O = L-glutamate + AMP + diphosphate + NAD(+) + H(+) [RHEA:24384]

Sub-pathway: quinolinate from L-kynurenine
Step 2 of 3: kynureninase (EC 3.7.1.3). Genes: KYNU (A0A7M4EKD6)
  L-kynurenine + H2O = anthranilate + L-alanine + H(+) [RHEA:16813]
  3-hydroxy-L-kynurenine + H2O = 3-hydroxyanthranilate + L-alanine + H(+) [RHEA:25143]
Step 3 of 3: 3-hydroxyanthranilate 3,4-dioxygenase (EC 1.13.11.6). Genes: HAAO (A0A7M4FDY8)
  3-hydroxyanthranilate + O2 = (2Z,4Z)-2-amino-3-carboxymuconate 6-semialdehyde [RHEA:17953]

Pathway: NAD(+) biosynthesis (cofactor biosynthesis) in Crocodylus porosus.
